Organism: Utricularia gibba
Source: MapMan bin assignment (PLAZA 5.0)

Genes assigned to this bin (1):
- unitig_744.g24190

MapMan bin: Nucleotide metabolism > pyrimidines > catabolism > beta-ureidopropionase (PYD3)
Identifier: 6.2.4.5
Parent bin: Nucleotide metabolism > pyrimidines > catabolism
